Organism: Delftia acidovorans SPH-1. Proteins placed by automatic annotation (unreviewed entries).

Sub-pathway: N(2)-acetyl-L-ornithine from L-glutamate
Step 1 of 4: amino-acid N-acetyltransferase (EC 2.3.1.1). Genes: argA (Daci_4573, A9C391)
  L-glutamate + acetyl-CoA = N-acetyl-L-glutamate + CoA + H(+) [RHEA:24292]
Step 1 of 4: amino-acid N-acetyltransferase (EC 2.3.1.1); glutamate N-acetyltransferase (EC 2.3.1.35). Genes: argJ (Daci_5496, A9BP80)
  L-glutamate + acetyl-CoA = N-acetyl-L-glutamate + CoA + H(+) [RHEA:24292]
  N(2)-acetyl-L-ornithine + L-glutamate = N-acetyl-L-glutamate + L-ornithine [RHEA:15349]
Step 3 of 4: N-acetyl-gamma-glutamyl-phosphate reductase (EC 1.2.1.38). Genes: argC (Daci_0870, A9BQA6), argC (Daci_4308, A9BWV4)
  N-acetyl-L-glutamate 5-semialdehyde + phosphate + NADP(+) = N-acetyl-L-glutamyl 5-phosphate + NADPH + H(+) [RHEA:21588]
Step 4 of 4: acetylornithine transaminase (EC 2.6.1.11). Genes: argD (Daci_2179, A9BYS4), argD (Daci_3708, A9C2J1)
  N(2)-acetyl-L-ornithine + 2-oxoglutarate = N-acetyl-L-glutamate 5-semialdehyde + L-glutamate [RHEA:18049]

Sub-pathway: carbamoyl phosphate from bicarbonate
Step 1 of 1: carbamoyl-phosphate synthase (glutamine-hydrolyzing) (EC 6.3.5.5). Genes: carA (Daci_4932, A9BML6)
  hydrogencarbonate + L-glutamine + 2 ATP + H2O = carbamoyl phosphate + L-glutamate + 2 ADP + phosphate + 2 H(+) [RHEA:18633]
  L-glutamine + H2O = L-glutamate + NH4(+) [RHEA:15889]
Step 1 of 1: carbamoyl-phosphate synthase (glutamine-hydrolyzing) (EC 6.3.5.5); carbamoyl-phosphate synthase (ammonia) (EC 6.3.4.16). Genes: carB (Daci_4931, A9BML5)
  hydrogencarbonate + L-glutamine + 2 ATP + H2O = carbamoyl phosphate + L-glutamate + 2 ADP + phosphate + 2 H(+) [RHEA:18633]
  hydrogencarbonate + NH4(+) + 2 ATP = carbamoyl phosphate + 2 ADP + phosphate + 2 H(+) [RHEA:18029]

Sub-pathway: L-arginine from L-ornithine and carbamoyl phosphate
Step 1 of 3: ornithine carbamoyltransferase (EC 2.1.3.3). Genes: Daci_2178 (A9BYS3)
  carbamoyl phosphate + L-ornithine = L-citrulline + phosphate + H(+) [RHEA:19513]
Step 3 of 3: argininosuccinate lyase (EC 4.3.2.1). Genes: argH (Daci_5316, A9BNQ0)
  2-(N(omega)-L-arginino)succinate = fumarate + L-arginine [RHEA:24020]

Pathway: L-arginine biosynthesis (amino-acid biosynthesis) in Delftia acidovorans SPH-1.
